# Glycosylphosphatidylinositol (GPI)-anchor biosynthesis - Lemur catta (Ring-tailed lemur)
KEGG pathway lcat00563
Organism: Lemur catta (Ring-tailed lemur) (Eukaryotes > Animals > Mammals > Primates)
The steps and any description are KEGG's general ones. This genome's genes are matched to them by orthology.
Class: Metabolism > Glycan biosynthesis and metabolism

Cell surface proteins can be attached to the cell membrane via the glycolipid structure called glycosylphosphatidylinositol (GPI) anchor. Hundreds of GPI-anchored proteins have been identified in many eukaryotes ranging from protozoa and fungi to mammals. All protein-linked GPI anchors share a common core structure, characterized by the substructure Man (a1-4) GlcN (a1-6) myo-inositol-1P-lipid. Biosynthesis of GPI anchors proceeds in three stages: (i) preassembly of a GPI precursor in the ER membrane, (ii) attachment of the GPI to the C-terminus of a newly synthesized protein in the lumen of the ER, and (iii) lipid remodeling and/or carbohydrate side-chain modifications in the ER and the Golgi. Defects of GPI anchor biosynthesis gene result in a genetic disorder, paroxysmal nocturnal hemoglobinuria.

[GPI-anchor biosynthesis, core oligosaccharide (module M00065, complete in this genome)]
Step 1: 1-Phosphatidyl-D-myo-inositol => (GlcNAc)1 (Ino-P)1. UDP-N-acetyl-D-glucosamine + 1-Phosphatidyl-D-myo-inositol <=> UDP + G00143 (R05916, EC 2.4.1.198). Catalysed by phosphatidylinositol N-acetylglucosaminyltransferase subunit A: PIGA (123628329); phosphatidylinositol N-acetylglucosaminyltransferase subunit H: PIGH (123647662); phosphatidylinositol N-acetylglucosaminyltransferase subunit C: PIGC (123635305); phosphatidylinositol N-acetylglucosaminyltransferase subunit Q: PIGQ (123631404); phosphatidylinositol N-acetylglucosaminyltransferase subunit P: PIGP (123630737); phosphatidylinositol N-acetylglucosaminyltransferase subunit Y: PIGY (123627323).
Step 2: (GlcNAc)1 (Ino-P)1 => (GlcN)1 (Ino-P)1. G00143 + H2O <=> G00144 + Acetate (R05917, EC 3.5.1.89). Catalysed by N-acetylglucosaminylphosphatidylinositol deacetylase: PIGL (123621078).
Step 3: (GlcN)1 (Ino-P)1 => (GlcN)1 (Ino(acyl)-P)1. G00144 + Palmitoyl-CoA <=> G00145 + CoA (R05918, EC 2.3.-.-). Catalysed by glucosaminylphosphatidylinositol acyltransferase: PIGW (123620382).
Step 4: (GlcN)1 (Ino(acyl)-P)1 => (GlcN)1 (Ino(acyl)-P)1 (Man)1. Dolichyl phosphate D-mannose + G00145 <=> Dolichyl phosphate + G00146 (R05919, EC 2.4.1.-). Catalysed by GPI mannosyltransferase 1 subunit M: PIGM (123635178); GPI mannosyltransferase 1 subunit X: PIGX (123647355).
Step 5: (GlcN)1 (Ino(acyl)-P)1 (Man)1 <=> (GlcN)1 (Ino(acyl)-P)1 (Man)2. G00146 + Dolichyl phosphate D-mannose <=> G13128 + Dolichyl phosphate (R12350, EC 2.4.1.-). Catalysed by GPI mannosyltransferase 2: PIGV (123634351).
Step 6: (GlcN)1 (Ino(acyl)-P)1 (Man)2 <=> (GlcN)1 (Ino(acyl)-P)1 (Man)2 (EtN)1 (P)1. G13128 + Phosphatidylethanolamine <=> G00148 + 1,2-Diacyl-sn-glycerol (R12351, EC 2.7.-.-). Catalysed by GPI ethanolamine phosphate transferase 1: PIGN (123621562).
Step 7: (GlcN)1 (Ino(acyl)-P)1 (Man)2 (EtN)1 (P)1 => (GlcN)1 (Ino(acyl)-P)1 (Man)3 (EtN)1 (P)1. Dolichyl phosphate D-mannose + G00148 <=> Dolichyl phosphate + G00149 (R05922, EC 2.4.1.-). Catalysed by GPI mannosyltransferase 3: PIGB (123634076).
Step 8: (GlcN)1 (Ino(acyl)-P)1 (Man)3 (EtN)1 (P)1 => (GlcN)1 (Ino(acyl)-P)1 (Man)3 (EtN)2 (P)2. Phosphatidylethanolamine + G00149 <=> 1,2-Diacyl-sn-glycerol + G13044 (R08107, EC 2.7.-.-). Catalysed by GPI ethanolamine phosphate transferase 2/3 subunit F: PIGF (123636882); GPI ethanolamine phosphate transferase 3 subunit O: PIGO (123646177).
Step 9: (GlcN)1 (Ino(acyl)-P)1 (Man)3 (EtN)2 (P)2 => (GlcN)1 (Ino(acyl)-P)1 (Man)3 (EtN)3 (P)3. Phosphatidylethanolamine + G13044 <=> 1,2-Diacyl-sn-glycerol + G13152 (R12702, EC 2.7.-.-). Catalysed by GPI ethanolamine phosphate transferase 2/3 subunit F: PIGF; ethanolamine phosphate transferase 2 subunit G: PIGG (123622050).

[GPI-anchor remodeling (module M00983, complete in this genome)]
Step 1: C22970 => C22971. C22970 + H2O <=> C22971 + Hexadecanoic acid (R13398, EC 3.-.-.-). Catalysed by GPI inositol-deacylase: PGAP1 (123643430).
Step 2: C22971 => C22963. C22971 + H2O <=> C22963 + Ethanolamine phosphate (R13399, EC 3.1.-.-). Catalysed by ethanolamine phosphate phosphodiesterase: MPPE1 (123621826).
Step 3: C22963 => C22964. C22963 + H2O <=> C22964 + Unsaturated fatty acid (R13394, EC 3.1.1.-). Catalysed by post-GPI attachment to proteins factor 3: PGAP3 (123620837).
Step 4: C22964 => C22965. C22964 + Stearoyl-CoA <=> C22965 + CoA (R13396, EC 2.3.1.-). Catalysed by post-GPI attachment to proteins factor 2: PGAP2 (123641097).

[Further reactions]
  (GlcN)1 (Ino-P)1 => 6-(alpha-D-glucosaminyl)-1D-myo-inositol. G00144 + H2O <=> 6-(alpha-D-glucosaminyl)-1D-myo-inositol + Phosphatidate (R06623, EC 3.1.4.50). Catalysed by glycosylphosphatidylinositol phospholipase D: GPLD1 (123638333).
  Dolichyl phosphate D-mannose + (GlcN)1 (Ino(acyl)-P)1 (Man)3 (EtN)1 (P)1 => (GlcN)1 (Ino(acyl)-P)1 (Man)4 (EtN)1 (P)1. Dolichyl phosphate D-mannose + G00149 <=> Dolichyl phosphate + G00140 (R07129, EC 2.4.1.-). Catalysed by GPI mannosyltransferase 4: PIGZ (123630422).
  (GlcN)1 (Ino(acyl)-P)1 (Man)4 (EtN)1 (P)1 + Phosphatidylethanolamine => (GlcN)1 (Ino(acyl)-P)1 (Man)4 (EtN)2 (P)2. Phosphatidylethanolamine + G00140 <=> 1,2-Diacyl-sn-glycerol + G00141 (R05923, EC 2.7.-.-). Catalysed by GPI ethanolamine phosphate transferase 2/3 subunit F: PIGF; GPI ethanolamine phosphate transferase 3 subunit O: PIGO.
  (GlcN)1 (Ino(acyl)-P)1 (Man)4 (EtN)2 (P)2 + Phosphatidylethanolamine => (GlcN)1 (Ino(acyl)-P)1 (Man)4 (EtN)3 (P)3. Phosphatidylethanolamine + G00141 <=> 1,2-Diacyl-sn-glycerol + G00151 (R05924, EC 2.7.-.-). Catalysed by GPI ethanolamine phosphate transferase 2/3 subunit F: PIGF; ethanolamine phosphate transferase 2 subunit G: PIGG.
  C22972 => Hexadecanoic acid + C22966. C22972 + H2O <=> C22966 + Hexadecanoic acid (R12687, EC 3.-.-.-). Catalysed by GPI inositol-deacylase: PGAP1.
  C22966 => C22967. C22966 + H2O <=> C22967 + Unsaturated fatty acid (R13395, EC 3.1.1.-). Catalysed by post-GPI attachment to proteins factor 3: PGAP3.
  (GlcN)1 (Man)3 (EtN)2 (P)2 (protein)1 (Ino-P)1 => (GalNAc)1 (GlcN)1 (Man)3 (EtN)2 (P)2 (protein)1 (Ino-P)1. UDP-N-acetyl-D-galactosamine + G13046 <=> UDP + G13350 (R13390). Catalysed by post-GPI attachment to proteins factor 4: PGAP4 (123646047).
  (GalNAc)1 (GlcN)1 (Man)3 (EtN)2 (P)2 (protein)1 (Ino-P)1 => (Gal)1 (GalNAc)1 (GlcN)1 (Man)3 (EtN)2 (P)2 (protein)1 (Ino-P)1. UDP-D-galactose + G13350 <=> UDP + G13351 (R13391, EC 2.4.1.62). Catalysed by ganglioside galactosyltransferase: B3GALT4 (123631830).

[Other genes on the map]
  PIGS (123620279): GPI transamidase component PIG-S [K05291]
  PIGU (123622418): phosphatidylinositol glycan anchor biosynthesis class U protein isoform X1 [K05293]
  PIGT (123622617): GPI transamidase component PIG-T isoform X1 [K05292]
  PIGK (123635498): GPI-anchor transamidase [K05290]
  GPAA1 (123644876): glycosylphosphatidylinositol anchor attachment 1 protein isoform X1 [K05289]

[Compounds on the reference map, across all species]
Palmitoyl-CoA; Hexadecanoic acid; Ethanolamine phosphate; Phosphatidylethanolamine; Stearoyl-CoA; 1-Phosphatidyl-D-myo-inositol; Cerotoyl-CoA; C22963; C22964; C22965; C22966; C22967; C22968; C22970; C22971; C22972; (GlcN)1 (Ino(acyl)-P)1 (Man)4 (EtN)1 (P)1; (GlcN)1 (Ino(acyl)-P)1 (Man)4 (EtN)2 (P)2; (GlcN)1 (Ino(acyl)-P)1 (Man)4 (EtN)3 (P)3 (protein)1; (GlcNAc)1 (Ino-P)1; (GlcN)1 (Ino-P)1; (GlcN)1 (Ino(acyl)-P)1; (GlcN)1 (Ino(acyl)-P)1 (Man)1; (GlcN)1 (Ino(acyl)-P)1 (Man)2 (EtN)1 (P)1; (GlcN)1 (Ino(acyl)-P)1 (Man)3 (EtN)1 (P)1; (GlcN)1 (Ino(acyl)-P)1 (Man)4 (EtN)3 (P)3; UDP-N-acetyl-D-glucosamine; Dolichyl phosphate D-mannose; 6-(alpha-D-glucosaminyl)-1D-myo-inositol; (GlcN)1 (Ino(acyl)-P)1 (Man)3 (EtN)2 (P)2; (GlcN)1 (Man)3 (EtN)2 (P)2 (protein)1 (Ino-P)1; (GlcN)1 (Ino(acyl)-P)1 (Man)2; (GlcN)1 (Ino(acyl)-P)1 (Man)3 (EtN)3 (P)3 (protein)1; (GlcN)1 (Man)3 (EtN)3 (P)3 (protein)1 (Ino-P)1; (GlcN)1 (Ino(acyl)-P)1 (Man)3 (EtN)3 (P)3; (GalNAc)1 (GlcN)1 (Man)3 (EtN)2 (P)2 (protein)1 (Ino-P)1; (Gal)1 (GalNAc)1 (GlcN)1 (Man)3 (EtN)2 (P)2 (protein)1 (Ino-P)1; (Gal)1 (GalNAc)1 (GlcN)1 (Man)3 (Neu5Ac)1 (EtN)2 (P)2 (protein)1 (Ino-P)1; (GlcN)1 (Man)4 (EtN)3 (P)3 (protein)1 (Ino-P)1; (GlcN)1 (Man)4 (EtN)3 (P)3 (protein)1 (Cer)1 (Ino-P)1; (GlcN)1 (Man)4 (EtN)2 (P)2 (protein)1 (Cer)1 (Ino-P)1; (GlcN)1 (Man)4 (EtN)1 (P)1 (protein)1 (Cer)1 (Ino-P)1; (GlcN)1 (Man)5 (EtN)1 (P)1 (protein)1 (Cer)1 (Ino-P)1; (GlcN)1 (Man)4 (EtN)2 (P)2 (protein)1 (Ino-P)1; (GlcN)1 (Man)4 (EtN)1 (P)1 (protein)1 (Ino-P)1

[Modules complete in this genome]
  GPI-anchor biosynthesis, core oligosaccharide (M00065)
  GPI-anchor remodeling (M00983)

[Related pathways]
  N-Glycan biosynthesis; Glycerophospholipid metabolism
